Cofactor and Prosthetic Group Biosynthesis in Buchnera aphidicola Schlechtendalia chinensis SC
Subsystem of EMBL GEMs Buchnera aphidicola Schlechtendalia chinensis SC, a genome-scale metabolic model of Buchnera aphidicola Schlechtendalia chinensis SC. It holds 69 reactions and 40 genes.
The model file names no subsystems; reactions are grouped by the subsystem or pathway that their identifiers have in BiGG, VMH, KEGG or MetaCyc, so a group may be only a fragment of its pathway.

reaction | equation | compartment | EC | gene rule | PMID
S-adenosylmethione:2-demthylmenaquinole methyltransferase (menaquinone 8) | 2-Demethylmenaquinol 8 + S-Adenosyl-L-methionine → S-Adenosyl-L-homocysteine + H+ + Menaquinol 8 | cytosol | 2.1.1.163 | - | -
Biotin synthase (ala-L producing) | L-Cysteine + Dethiobiotin → L-Alanine + Biotin + 2 H+ | cytosol | - | WP_075474171.1 | -
Alanine transaminase | L-Alanine + Pyridoxal 5'-phosphate → Pyridoxamine 5'-phosphate + Pyruvate | cytosol | - | WP_075474170.1 | -
Hypothetical enyme | H2O + Pyridoxamine 5'-phosphate → Phosphate + Pyridoxamine | cytosol | 3.1.3.74 | - | -
Pyridoxamine 5'-phosphate oxidase | H2O + O2 + Pyridoxamine 5'-phosphate → Hydrogen peroxide + Ammonium + Pyridoxal 5'-phosphate | cytosol | 1.4.3.5 | - | -
D-alanine transaminase | D-Alanine + Pyridoxal 5'-phosphate → Pyridoxamine 5'-phosphate + Pyruvate | cytosol | - | WP_075474170.1 | -
1-deoxy-D-xylulose 5-phosphate synthase | Glyceraldehyde 3-phosphate + H+ + Pyruvate → CO2 + 1-deoxy-D-xylulose 5-phosphate | cytosol | 2.2.1.7 | WP_075474299.1 | -
1-deoxy-D-xylulose reductoisomerase | 1-deoxy-D-xylulose 5-phosphate + H+ + Nicotinamide adenine dinucleotide phosphate - reduced → 2-C-methyl-D-erythritol 4-phosphate + Nicotinamide adenine dinucleotide phosphate | cytosol | 1.1.1.267 | WP_075474094.1 | -
2-C-methyl-D-erythritol 4-phosphate cytidylyltransferase | 2-C-methyl-D-erythritol 4-phosphate + CTP + H+ → 4-(cytidine 5'-diphospho)-2-C-methyl-D-erythritol + Diphosphate | cytosol | 2.7.7.60 | WP_075474267.1 | -
4-(cytidine 5'-diphospho)-2-C-methyl-D-erythritol kinase | 4-(cytidine 5'-diphospho)-2-C-methyl-D-erythritol + ATP → 2-phospho-4-(cytidine 5'-diphospho)-2-C-methyl-D-erythritol + ADP + H+ | cytosol | 2.7.1.148 | - | -
2-C-methyl-D-erythritol 2,4-cyclodiphosphate synthase | 2-phospho-4-(cytidine 5'-diphospho)-2-C-methyl-D-erythritol → 2-C-methyl-D-erythritol 2,4-cyclodiphosphate + CMP | cytosol | 4.6.1.12 | WP_075474266.1 | -
2C-methyl-D-erythritol 2,4 cyclodiphosphate dehydratase | 2-C-methyl-D-erythritol 2,4-cyclodiphosphate + Nicotinamide adenine dinucleotide - reduced → 1-hydroxy-2-methyl-2-(E)-butenyl 4-diphosphate + H2O + Nicotinamide adenine dinucleotide | cytosol | - | WP_082252581.1 | -
1-hydroxy-2-methyl-2-(E)-butenyl 4-diphosphate reductase (dmpp) | H+ + 1-hydroxy-2-methyl-2-(E)-butenyl 4-diphosphate + Nicotinamide adenine dinucleotide - reduced → Dimethylallyl diphosphate + H2O + Nicotinamide adenine dinucleotide | cytosol | 1.17.1.2 | WP_075473957.1 or WP_075474185.1 | -
Dimethylallyltranstransferase | Dimethylallyl diphosphate + Isopentenyl diphosphate → Geranyl diphosphate + Diphosphate | cytosol | 2.5.1.1 | WP_075474300.1 | -
Geranyltranstransferase | Geranyl diphosphate + Isopentenyl diphosphate → Farnesyl diphosphate + Diphosphate | cytosol | 2.5.1.10 | WP_075474300.1 | -
Octaprenyl pyrophosphate synthase | Farnesyl diphosphate + 5 Isopentenyl diphosphate → All-trans-Octaprenyl diphosphate + 5 Diphosphate | cytosol | 2.5.1.90 | - | -
1,4-dihydroxy-2-naphthoate octaprenyltransferase | 1,4-Dihydroxy-2-naphthoate + All-trans-Octaprenyl diphosphate → 2-Demethylmenaquinone 8 + CO2 + H+ + Diphosphate | cytosol | - | - | -
Undecaprenyl diphosphate synthase | Farnesyl diphosphate + 8 Isopentenyl diphosphate → 8 Diphosphate + Undecaprenyl diphosphate | cytosol | 2.5.1, 2.5.1.31, 2.5.1. | WP_075474096.1 | -
1-hydroxy-2-methyl-2-(E)-butenyl 4-diphosphate reductase (ipdp) | H+ + 1-hydroxy-2-methyl-2-(E)-butenyl 4-diphosphate + Nicotinamide adenine dinucleotide - reduced → H2O + Isopentenyl diphosphate + Nicotinamide adenine dinucleotide | cytosol | 1.17.1.2 | WP_075473957.1 or WP_075474185.1 | -
2C-methyl-D-erythritol 2,4 cyclodiphosphate dehydratase | 2-C-methyl-D-erythritol 2,4-cyclodiphosphate + 2 Flavodoxin reduced + H+ → 2 Flavodoxin semi oxidized + 1-hydroxy-2-methyl-2-(E)-butenyl 4-diphosphate + H2O | cytosol | - | WP_075474175.1 and WP_082252581.1 | -
Pyridoxine 5'-phosphate synthase | 1-deoxy-D-xylulose 5-phosphate + Nicotinamide adenine dinucleotide + O-Phospho-4-hydroxy-L-threonine → CO2 + H+ + 2 H2O + Nicotinamide adenine dinucleotide - reduced + Pyridoxine 5'-phosphate + Phosphate | cytosol | - | - | -
Pyridoxine 5'-phosphate oxidase (anaerboic | Nicotinamide adenine dinucleotide + Pyridoxine 5'-phosphate → H+ + Nicotinamide adenine dinucleotide - reduced + Pyridoxal 5'-phosphate | cytosol | - | - | -
Pyridoxal 5-phosphate phosphatase | H2O + Pyridoxal 5'-phosphate → Phosphate + Pyridoxal | cytosol | 3.1.3.74 | WP_075473761.1 | -
Pyridoxal kinase | ATP + Pyridoxal → ADP + H+ + Pyridoxal 5'-phosphate | cytosol | 2.7.1.35 | - | -
Biotin synthase | Dethiobiotin + 2 Sulfur ⇌ Biotin + Hydrogen sulfide | cytosol | 2.8.1.6 | - | -
Biotin synthase | S-Adenosyl-L-methionine + Dethiobiotin + Sulfur → Biotin + 5'-Deoxyadenosine + H+ + L-Methionine | cytosol | 2.8.1.6 | WP_075474171.1 | -
5'-deoxyadenosine nuclosidase | 5'-Deoxyadenosine + H2O → 5'-deoxyribose + Adenine | cytosol | - | WP_075474061.1 | -
3,4-Dihydroxy-2-butanone-4-phosphate synthase | D-Ribulose 5-phosphate → 3,4-dihydroxy-2-butanone 4-phosphate + Formate + H+ | cytosol | 4.1.99.12 | WP_075473809.1 | -
Riboflavin synthase | 4-(1-D-Ribitylamino)-5-aminouracil + 3,4-dihydroxy-2-butanone 4-phosphate → 6,7-Dimethyl-8-(1-D-ribityl)lumazine + 2 H2O + Phosphate | cytosol | 2.5.1.78 | WP_075473906.1 | -
Riboflavin synthase | 2 6,7-Dimethyl-8-(1-D-ribityl)lumazine → 4-(1-D-Ribitylamino)-5-aminouracil + Riboflavin | cytosol | 2.5.1.9 | WP_075474295.1 | -
Riboflavin kinase | ATP + Riboflavin → ADP + FMN + H+ | cytosol | 2.7.1.26 | - | -
FMN adenylyltransferase | ATP + FMN + H+ → Flavin adenine dinucleotide oxidized + Diphosphate | cytosol | 2.7.7.2 | - | -
Dihydrofolate reductase | 7,8-Dihydrofolate + H+ + Nicotinamide adenine dinucleotide phosphate - reduced ⇌ Nicotinamide adenine dinucleotide phosphate + 5,6,7,8-Tetrahydrofolate | cytosol | 1.5.1.3 | WP_075473952.1 | -
Erythrose 4-phosphate dehydrogenase | D-Erythrose 4-phosphate + H2O + Nicotinamide adenine dinucleotide ⇌ 4-Phospho-D-erythronate + 2 H+ + Nicotinamide adenine dinucleotide - reduced | cytosol | 1.2.1.72 | WP_075474174.1 | -
Erythronate 4-phosphate (4per) dehydrogenase | 4-Phospho-D-erythronate + Nicotinamide adenine dinucleotide ⇌ H+ + Nicotinamide adenine dinucleotide - reduced + 2-Oxo-3-hydroxy-4-phosphobutanoate | cytosol | 1.1.1.290 | - | -
O-Phospho-4-hydroxy-L-threonine:2-oxoglutarate aminotransferase | L-Glutamate + 2-Oxo-3-hydroxy-4-phosphobutanoate ⇌ 2-Oxoglutarate + O-Phospho-4-hydroxy-L-threonine | cytosol | 2.6.1.52 | WP_075474188.1 | -
4-Hydroxy-L-threonine synthase | H2O + O-Phospho-4-hydroxy-L-threonine → 4-Hydroxy-L-threonine + Phosphate | cytosol | 4.2.3.1 | WP_075474040.1 | -
4-Hydroxy-L-threonine kinase | 4-Hydroxy-L-threonine + ATP → ADP + H+ + O-Phospho-4-hydroxy-L-threonine | cytosol | 2.7.1 | WP_075474043.1 | -
Gamma-glutamylcysteine synthetase | ATP + L-Cysteine + L-Glutamate → ADP + Gamma-L-Glutamyl-L-cysteine + H+ + Phosphate | cytosol | 6.3.2.2 | WP_075474259.1 | -
Glutathione synthetase | ATP + Gamma-L-Glutamyl-L-cysteine + Glycine → ADP + Reduced glutathione + H+ + Phosphate | cytosol | 6.3.2.3 | WP_075474372.1 | -
Glutathione oxidoreductase | Oxidized glutathione + H+ + Nicotinamide adenine dinucleotide phosphate - reduced ⇌ 2 Reduced glutathione + Nicotinamide adenine dinucleotide phosphate | cytosol | 1.8.1.7 | - | -
GTP cyclohydrolase II (25drapp) | GTP + 3 H2O → 2,5-Diamino-6-(ribosylamino)-4-(3H)-pyrimidinone 5'-phosphate + Formate + 2 H+ + Diphosphate | cytosol | 3.5.4.25 | WP_075474150.1 | -
Diaminohydroxyphosphoribosylaminopryrimidine deaminase (25drapp) | 2,5-Diamino-6-(ribosylamino)-4-(3H)-pyrimidinone 5'-phosphate + H+ + H2O → 5-Amino-6-(5'-phosphoribosylamino)uracil + Ammonium | cytosol | 3.5.4.26 | WP_075474297.1 | -
5-amino-6-(5-phosphoribosylamino)uracil reductase | 5-Amino-6-(5'-phosphoribosylamino)uracil + H+ + Nicotinamide adenine dinucleotide phosphate - reduced → 5-Amino-6-(5'-phosphoribitylamino)uracil + Nicotinamide adenine dinucleotide phosphate | cytosol | 1.1.1.193 | WP_075474297.1 | -
Pyrimidine phosphatase | 5-Amino-6-(5'-phosphoribitylamino)uracil + H2O → 4-(1-D-Ribitylamino)-5-aminouracil + Phosphate | cytosol | 3.1.3.- | - | -
Lipoyl(octanoyl) transferase | H+ + Octanoyl-ACP (n-C8:0ACP) → Acyl carrier protein + Octanoate (protein bound) | cytosol | - | WP_082252580.1 | -
Lipoate synthase | [4Fe-4S] iron-sulfur cluster + 2 S-Adenosyl-L-methionine + H+ + Nicotinamide adenine dinucleotide + Octanoate (protein bound) → [2Fe-2S] iron-sulfur cluster + 2 5'-Deoxyadenosine + 2 Fe2+ + Lipoate (protein bound) + 2 L-Methionine + Nicotinamide adenine dinucleotide - reduced | cytosol | - | WP_075474145.1 | -
Biotin synthase | [2Fe-2S] iron-sulfur cluster + S-Adenosyl-L-methionine + Dethiobiotin → [2Fe-1S] desulfurated iron-sulfur cluster + Biotin + 5'-Deoxyadenosine + H+ + L-Methionine | cytosol | - | WP_075474171.1 | -
ISC [2Fe-2S] regeneration | [2Fe-1S] desulfurated iron-sulfur cluster + IscS with bound sulfur + IscU scaffold protein → 4 H+ + IscS sulfur acceptor protein + IscU with bound [2Fe-2S] cluster | cytosol | - | WP_075474414.1 and WP_075474415.1 | -
ISC Cysteine desulfuration | L-Cysteine + IscS sulfur acceptor protein → L-Alanine + IscS with bound sulfur | cytosol | - | WP_075474414.1 | -
ISC [2Fe-2S] Synthesis II | Flavin adenine dinucleotide reduced + 2 Fe2+ + 2 IscS with bound sulfur + IscU with bound [2Fe-2S] cluster → Flavin adenine dinucleotide oxidized + 6 H+ + 2 IscS sulfur acceptor protein + IscU with two bound [2Fe-2S] clusters | cytosol | - | WP_075474409.1 and WP_075474414.1 and WP_075474415.1 | -
ISC [4Fe-4S] Reduction | Flavin adenine dinucleotide reduced + 2 H+ + IscU with two bound [2Fe-2S] clusters → Flavin adenine dinucleotide oxidized + IscU with bound [4Fe-4S] cluster | cytosol | - | WP_075474415.1 | -
ISC [4Fe-4S] Transfer | 4 H+ + IscU with bound [4Fe-4S] cluster → [4Fe-4S] iron-sulfur cluster + IscU scaffold protein | cytosol | - | WP_075473920.1 and WP_075474415.1 | -
ISC [2Fe-2S] Transfer | 4 H+ + IscU with bound [2Fe-2S] cluster → [2Fe-2S] iron-sulfur cluster + IscU scaffold protein | cytosol | - | WP_075473920.1 and WP_075474415.1 | -
3-methyl-2-oxobutanoate hydroxymethyltransferase | 3-Methyl-2-oxobutanoate + H2O + 5,10-Methylenetetrahydrofolate → 2-Dehydropantoate + 5,6,7,8-Tetrahydrofolate | cytosol | 2.1.2.11 | - | -
2-dehydropantoate 2-reductase | 2-Dehydropantoate + H+ + Nicotinamide adenine dinucleotide phosphate - reduced → Nicotinamide adenine dinucleotide phosphate + (R)-Pantoate | cytosol | 1.1.1.169 | WP_082252576.1 | -
Pantothenate synthase | Beta-Alanine + ATP + (R)-Pantoate → AMP + H+ + (R)-Pantothenate + Diphosphate | cytosol | 6.3.2.1 | - | -
Pantothenate kinase | ATP + (R)-Pantothenate → D-4'-Phosphopantothenate + ADP + H+ | cytosol | 2.7.1.33 | WP_075473790.1 | -
Phosphopantothenate-cysteine ligase | D-4'-Phosphopantothenate + CTP + L-Cysteine → N-((R)-4-Phosphopantothenoyl)-L-cysteine + CMP + H+ + Diphosphate | cytosol | 6.3.2.5 | - | -
Phosphopantothenoylcysteine decarboxylase | N-((R)-4-Phosphopantothenoyl)-L-cysteine + H+ → CO2 + Pantetheine 4'-phosphate | cytosol | 4.1.1.36 | - | -
Pantetheine-phosphate adenylyltransferase | ATP + H+ + Pantetheine 4'-phosphate → Dephospho-CoA + Diphosphate | cytosol | 2.7.7.3 | WP_075474405.1 | -
Dephospho-CoA kinase | ATP + Dephospho-CoA → ADP + Coenzyme A + H+ | cytosol | 2.7.1.24 | - | -
NAD diphosphatase | H2O + Nicotinamide adenine dinucleotide → AMP + 2 H+ + NMN | cytosol | 3.6.1.9 | WP_075473823.1 | -
Nicotinamide-nucleotide adenylyltransferase | ATP + H+ + NMN → Nicotinamide adenine dinucleotide + Diphosphate | cytosol | 2.7.7.18 | WP_082252569.1 | -
NAD kinase | ATP + Nicotinamide adenine dinucleotide → ADP + H+ + Nicotinamide adenine dinucleotide phosphate | cytosol | 2.7.1.23 | WP_075474028.1 | -
NAD synthase (nh3) | ATP + Deamino-NAD+ + Ammonium → AMP + H+ + Nicotinamide adenine dinucleotide + Diphosphate | cytosol | 6.3.1.5 | WP_075474424.1 | -
Naphthoate synthase | O-Succinylbenzoyl-CoA → Coenzyme A + 1,4-Dihydroxy-2-naphthoate | cytosol | 4.1.3.36 | - | -
Thiamine kinase | ATP + Thiamin → ADP + H+ + Thiamin monophosphate | cytosol | 2.7.1.89 | - | -
Thiamine-phosphate kinase | ATP + Thiamin monophosphate → ADP + Thiamine diphosphate | cytosol | 2.7.4.16 | WP_075474296.1 | -

Genes: WP_075474043.1, WP_075474040.1, WP_075474061.1, WP_075474170.1, WP_075474297.1, WP_075474171.1, WP_075473809.1, WP_075473952.1, WP_075474300.1, WP_075473957.1, WP_075474185.1, WP_082252576.1, WP_075474094.1, WP_075474299.1, WP_075474174.1, WP_075474259.1, WP_075474372.1, WP_075474150.1, WP_075474414.1, WP_075474415.1, WP_075474409.1, WP_075473920.1, WP_082252580.1, WP_075474145.1, WP_082252581.1, WP_075474175.1, WP_075474266.1, WP_075474267.1, WP_075473823.1, WP_075474028.1, WP_075474424.1, WP_082252569.1, WP_075474188.1, WP_075473790.1, WP_075474405.1, WP_075473761.1, WP_075473906.1, WP_075474295.1, WP_075474296.1, WP_075474096.1